# Base excision repair - Enterovibrio litoreus
KEGG pathway elit03410
Organism: Enterovibrio litoreus (Prokaryotes > Bacteria > other Gammaproteobacteria > Enterovibrio)
The steps and any description are KEGG's general ones. This genome's genes are matched to them by orthology.
Only part of this genome's gene assignments is listed here.
Class: Genetic Information Processing > Replication and repair

Genes
  xthA (AB8599_04110): exodeoxyribonuclease III [K01142; EC 3.1.11.2]
  ligA (AB8599_11775): DNA ligase (NAD+) [K01972; EC 6.5.1.2]
  polA (AB8599_00395): DNA polymerase I [K02335; EC 2.7.7.7]
  mutY (AB8599_13380): A/G-specific adenine glycosylase [K03575; EC 3.2.2.31]
  ung (AB8599_02330): uracil-DNA glycosylase [K03648; EC 3.2.2.27]
  recJ (AB8599_02400): single-stranded-DNA-specific exonuclease [K07462; EC 3.1.-.-]
  mutM (AB8599_15020): formamidopyrimidine-DNA glycosylase [K10563; EC 3.2.2.23, 4.2.99.18]
  nth (AB8599_04755): endonuclease III [K10773; EC 3.2.2.-, 4.2.99.18]
